# Lysine biosynthesis - Mageeibacillus indolicus
KEGG pathway clo00300
Organism: Mageeibacillus indolicus (Prokaryotes > Bacteria > Clostridia > Mageeibacillus)
Genes are placed on KEGG's reference pathway by orthology. The organism may not use every step.
Class: Metabolism > Amino acid metabolism

Reactions:
* L-Aspartate => 4-Phospho-L-aspartate. ATP + L-Aspartate <=> ADP + 4-Phospho-L-aspartate (R00480, EC 2.7.2.4). Catalysed by aspartate kinase: HMPREF0868_0971.
* 4-Phospho-L-aspartate => L-Aspartate 4-semialdehyde. L-Aspartate 4-semialdehyde + Orthophosphate + NADP+ <=> 4-Phospho-L-aspartate + NADPH + H+ (R02291, EC 1.2.1.11). Catalysed by aspartate-semialdehyde dehydrogenase: asd (HMPREF0868_0888).
* N-Acetyl-L-2-amino-6-oxopimelate => N6-Acetyl-LL-2,6-diaminoheptanedioate. N6-Acetyl-LL-2,6-diaminoheptanedioate + 2-Oxoglutarate <=> N-Acetyl-L-2-amino-6-oxopimelate + L-Glutamate (R04467, EC 2.6.1.-). Catalysed by aminotransferase: HMPREF0868_0443.
* N-Succinyl-LL-2,6-diaminoheptanedioate => LL-2,6-Diaminoheptanedioate. N-Succinyl-LL-2,6-diaminoheptanedioate + H2O <=> Succinate + LL-2,6-Diaminoheptanedioate (R02734, EC 3.5.1.18). Catalysed by succinyl-diaminopimelate desuccinylase: HMPREF0868_1041.
* meso-2,6-Diaminoheptanedioate => UDP-N-acetylmuramoyl-L-alanyl-gamma-D-glutamyl-meso-2,6-diaminopimelate. ATP + UDP-N-acetylmuramoyl-L-alanyl-D-glutamate + meso-2,6-Diaminoheptanedioate <=> ADP + Orthophosphate + UDP-N-acetylmuramoyl-L-alanyl-gamma-D-glutamyl-meso-2,6-diaminopimelate (R02788, EC 6.3.2.13). Catalysed by UDP-N-acetylmuramoyl-L-alanyl-D-glutamate--2,6-diaminopimelate ligase: murE (HMPREF0868_0484).
* UDP-N-acetylmuramoyl-L-alanyl-gamma-D-glutamyl-meso-2,6-diaminopimelate => UDP-N-acetylmuramoyl-L-alanyl-D-glutamyl-6-carboxy-L-lysyl-D-alanyl-D-alanine. ATP + UDP-N-acetylmuramoyl-L-alanyl-gamma-D-glutamyl-meso-2,6-diaminopimelate + D-Alanyl-D-alanine <=> ADP + Orthophosphate + UDP-N-acetylmuramoyl-L-alanyl-D-glutamyl-6-carboxy-L-lysyl-D-alanyl-D-alanine (R04617, EC 6.3.2.10). Catalysed by UDP-N-acetylmuramoyl-tripeptide--D-alanyl-D-alanine ligase: murF (HMPREF0868_0338).
